Tetrahydrofolate interconversion in Trametes pubescens

Class: One-carbon metabolism. Proteins placed by automatic annotation (unreviewed entries).

Member: glycine hydroxymethyltransferase (EC 2.1.2.1). Genes: TRAPUB_4447 (A0A1M2VB58)
  (6R)-5,10-methylene-5,6,7,8-tetrahydrofolate + glycine + H2O = (6S)-5,6,7,8-tetrahydrofolate + L-serine [RHEA:15481]
Other members. Genes: TRAPUB_6958 (A0A1M2V4N5), TRAPUB_1557 (A0A1M2VJ27), TRAPUB_1243 (A0A1M2VJN3)
